Organism: Trifolium pratense
Source: MapMan bin assignment (PLAZA 5.0)

Genes assigned to this bin (1):
- TPR.G18740

MapMan bin: Photosynthesis > photophosphorylation > photosystem I > PS-I complex > component PsaN
Identifier: 1.1.4.2.14
Parent bin: Photosynthesis > photophosphorylation > photosystem I > PS-I complex
